S-adenosyl-L-methionine biosynthesis in Coprinellus micaceus

Class: Amino-acid biosynthesis. Proteins placed by automatic annotation (unreviewed entries).

Sub-pathway: S-adenosyl-L-methionine from L-methionine
Step 1 of 1: methionine adenosyltransferase (EC 2.5.1.6). Genes: FA13DRAFT_1667733 (A0A4Y7SY96)
  L-methionine + ATP + H2O = S-adenosyl-L-methionine + phosphate + diphosphate [RHEA:21080]

Not placed at a step:
Other members. Genes: FA13DRAFT_1758272 (A0A4Y7SBX5), FA13DRAFT_1812276 (A0A4Y7TJM3)
